Selenocompound metabolism - Clostridium hylemonae
KEGG pathway chyl00450
Organism: Clostridium hylemonae (Prokaryotes > Bacteria > Clostridia > Lachnoclostridium)
Genes are placed on KEGG's reference pathway by orthology. The organism may not use every step.
Class: Metabolism > Metabolism of other amino acids

Reactions
L-Seryl-tRNA(Sec) + Selenophosphoric acid => L-Selenocysteinyl-tRNA(Sec). L-Seryl-tRNA(Sec) + Selenophosphoric acid <=> L-Selenocysteinyl-tRNA(Sec) + Orthophosphate (R08219, EC 2.9.1.1). Catalysed by L-seryl-tRNA(Ser) seleniumtransferase: selA (CE91St63_04710).
Selenohomocysteine => L-Selenomethionine. Selenohomocysteine + 5-Methyltetrahydropteroyltri-L-glutamate <=> L-Selenomethionine + Tetrahydropteroyltri-L-glutamate (R09365, EC 2.1.1.13). Catalysed by 5-methyltetrahydrofolate--homocysteine methyltransferase: metH (CE91St63_16100).
L-Selenomethionine => Selenomethionyl-tRNA(Met). ATP + L-Selenomethionine + tRNA(Met) <=> AMP + Diphosphate + Selenomethionyl-tRNA(Met) (R04773, EC 6.1.1.10). Catalysed by methionyl-tRNA synthetase: metG (CE91St63_00800).
Selenate => Selenite. Selenite + H2O + Ferricytochrome c <=> Selenate + Ferrocytochrome c (R07229, EC 1.97.1.9). Catalysed by putative selenate reductase: CE91St63_11430.
Selenite => Hydrogen selenide. Hydrogen selenide + 3 NADP+ + 3 H2O <=> Selenite + 3 NADPH + 5 H+ (R03596, EC 1.8.1.9). Catalysed by thioredoxin reductase (NADPH): trxB2_1 (CE91St63_14040), trxB3 (CE91St63_20930), trxB2_2 (CE91St63_26480).
Methylselenic acid => Methaneselenol. 2 NADPH + 2 H+ + Methylselenic acid <=> 2 NADP+ + 2 H2O + Methaneselenol (R09372, EC 1.8.1.9). Catalysed by thioredoxin reductase (NADPH): trxB2_1, trxB3, trxB2_2.
